A KEGG organism pathway
Organism: Brevundimonas vancanneytii (Prokaryotes > Bacteria > Alphaproteobacteria > Brevundimonas)
Projected from a reference pathway through KEGG orthologs, so not all of it need apply to this organism.

## Reaction sequence 1 (genes listed for only part of it)
1) Pyruvate => (R)-2-Methylmalate. Reaction R07399. No gene is listed for this step.
2) (R)-2-Methylmalate <=> 2-Methylmaleate. (R)-2-Methylmalate <=> 2-Methylmaleate + H2O (R03896, EC 4.2.1.35). Catalysed by 3-isopropylmalate/(R)-2-methylmalate dehydratase large subunit: leuC (NCTC9239_03075); 3-isopropylmalate/(R)-2-methylmalate dehydratase small subunit: leuD1 (NCTC9239_03076).
3) 2-Methylmaleate <=> D-erythro-3-Methylmalate. 2-Methylmaleate + H2O <=> D-erythro-3-Methylmalate (R03898, EC 4.2.1.35). Catalysed by 3-isopropylmalate/(R)-2-methylmalate dehydratase large subunit: leuC; 3-isopropylmalate/(R)-2-methylmalate dehydratase small subunit: leuD1.
4) D-erythro-3-Methylmalate <=> 2-Oxobutanoate. 2-Oxobutanoate + CO2 + NADH + H+ <=> D-erythro-3-Methylmalate + NAD+ (R00994, EC 1.1.1.85). Catalysed by 3-isopropylmalate dehydrogenase: leuB_1 (NCTC9239_00953), leuB_2 (NCTC9239_03077).

## Further reactions
  Pyruvate => (S)-2-Acetolactate. (S)-2-Acetolactate + CO2 <=> 2 Pyruvate (R00226, EC 2.2.1.6). Catalysed by acetolactate synthase I/II/III large subunit: ilvG_1 (NCTC9239_00289), ilvG_2 (NCTC9239_03071).
  Itaconate <=> Itaconyl-CoA. ATP + Itaconate + CoA <=> ADP + Orthophosphate + Itaconyl-CoA (R02404, EC 6.2.1.5). Catalysed by succinyl-CoA synthetase alpha subunit: sucD_1 (NCTC9239_03418), sucD_2 (NCTC9239_03419); succinyl-CoA synthetase beta subunit: sucC (NCTC9239_03417).
  Itaconyl-CoA <=> Itaconate. Succinyl-CoA + Itaconate <=> Succinate + Itaconyl-CoA (R02407, EC 2.8.3.-). Catalysed by itaconate CoA-transferase: scpC_2 (NCTC9239_02880).

The pathway described above: C5-Branched dibasic acid metabolism - Brevundimonas vancanneytii
KEGG pathway bvy00660
Class: Metabolism > Carbohydrate metabolism
